Photosynthesis > photophosphorylation > photosystem II > photosynthetic acclimation > regulatory phosphorylation > protein kinase (STN8)
Phyllostachys edulis, MapMan bin assignment (PLAZA 5.0)

Identifier: 1.1.1.5.1.2
Parent bin: Photosynthesis > photophosphorylation > photosystem II > photosynthetic acclimation > regulatory phosphorylation

Genes assigned to this bin (1):
- PH02Gene28984
